MLOC_70659 targets
Hordeum vulgare, PlantRegMap

Method: promoter scan with the factor's binding motif, no further support

Genes with the motif in their promoter (596):
EPlHVUG00000010033, EPlHVUG00000010052, EPlHVUG00000010055, MLOC_10046, MLOC_10218, MLOC_10279, MLOC_10310, MLOC_10319, MLOC_10371, MLOC_10377, MLOC_10385, MLOC_10440, MLOC_10464, MLOC_10587, MLOC_10731, MLOC_1079, MLOC_10846, MLOC_1088, MLOC_10953, MLOC_10967, MLOC_10980, MLOC_10990, MLOC_11084, MLOC_11147, MLOC_11224,
MLOC_113, MLOC_11451, MLOC_11777, MLOC_11855, MLOC_11904, MLOC_12022, MLOC_12522, MLOC_12553, MLOC_12611, MLOC_12658, MLOC_12685, MLOC_12768, MLOC_12824, MLOC_12849, MLOC_12924, MLOC_1306, MLOC_13075, MLOC_13142, MLOC_13156, MLOC_13173, MLOC_13350, MLOC_13619, MLOC_1377, MLOC_13901, MLOC_13972,
MLOC_1411, MLOC_14146, MLOC_14356, MLOC_14384, MLOC_14454, MLOC_14497, MLOC_14658, MLOC_14696, MLOC_14724, MLOC_14829, MLOC_14907, MLOC_15094, MLOC_15135, MLOC_15145, MLOC_15192, MLOC_1532, MLOC_15334, MLOC_15336, MLOC_154, MLOC_15501, MLOC_15519, MLOC_15524, MLOC_15525, MLOC_15534, MLOC_15556,
MLOC_15655, MLOC_15770, MLOC_15784, MLOC_1579, MLOC_15826, MLOC_160, MLOC_16037, MLOC_16084, MLOC_16093, MLOC_16150, MLOC_16227, MLOC_16340, MLOC_16455, MLOC_16464, MLOC_16598, MLOC_16706, MLOC_17010, MLOC_17301, MLOC_17462, MLOC_17537, MLOC_17684, MLOC_17685, MLOC_17956, MLOC_17982, MLOC_18132,
MLOC_18171, MLOC_18254, MLOC_18272, MLOC_18308, MLOC_18435, MLOC_18667, MLOC_18725, MLOC_18776, MLOC_19160, MLOC_19594, MLOC_19669, MLOC_19715, MLOC_19742, MLOC_19750, MLOC_19779, MLOC_19798, MLOC_19858, MLOC_20083, MLOC_20456, MLOC_20541, MLOC_20830, MLOC_21098, MLOC_21191, MLOC_21415, MLOC_2144,
MLOC_21680, MLOC_22034, MLOC_22104, MLOC_22183, MLOC_22505, MLOC_22576, MLOC_22682, MLOC_22753, MLOC_23024, MLOC_23089, MLOC_23107, MLOC_23236, MLOC_23368, MLOC_23576, MLOC_23884, MLOC_24623, MLOC_24797, MLOC_24830, MLOC_24939, MLOC_25218, MLOC_25577, MLOC_25731, MLOC_26218, MLOC_26274, MLOC_26318,
MLOC_264, MLOC_2683, MLOC_27203, MLOC_27257, MLOC_27542, MLOC_29039, MLOC_29403, MLOC_29498, MLOC_3037, MLOC_30788, MLOC_31223, MLOC_31360, MLOC_31669, MLOC_31948, MLOC_32083, MLOC_32225, MLOC_32698, MLOC_32993, MLOC_34311, MLOC_34610, MLOC_34633, MLOC_34660, MLOC_34765, MLOC_3477, MLOC_35902,
MLOC_36335, MLOC_36367, MLOC_36424, MLOC_36469, MLOC_36495, MLOC_36506, MLOC_36573, MLOC_3664, MLOC_36681, MLOC_36711, MLOC_36764, MLOC_36867, MLOC_36909, MLOC_37004, MLOC_37193, MLOC_37207, MLOC_37410, MLOC_3742, MLOC_37461, MLOC_37782, MLOC_37806, MLOC_37813, MLOC_37993, MLOC_38007, MLOC_38058,
MLOC_38066, MLOC_38178, MLOC_38301, MLOC_38362, MLOC_38366, MLOC_3857, MLOC_38810, MLOC_38813, MLOC_38826, MLOC_38864, MLOC_39105, MLOC_39399, MLOC_39490, MLOC_39656, MLOC_39692, MLOC_40205, MLOC_40267, MLOC_4105, MLOC_4138, MLOC_4164, MLOC_41854, MLOC_42071, MLOC_42249, MLOC_42402, MLOC_42650,
MLOC_43028, MLOC_43056, MLOC_43076, MLOC_43136, MLOC_4314, MLOC_4317, MLOC_4319, MLOC_43280, MLOC_43312, MLOC_43327, MLOC_4349, MLOC_43497, MLOC_43891, MLOC_43984, MLOC_44042, MLOC_44076, MLOC_44104, MLOC_44448, MLOC_44548, MLOC_44563, MLOC_44871, MLOC_44925, MLOC_45560, MLOC_4561, MLOC_45887,
MLOC_45963, MLOC_46161, MLOC_46375, MLOC_46450, MLOC_4670, MLOC_46844, MLOC_4685, MLOC_47035, MLOC_47205, MLOC_4737, MLOC_47648, MLOC_4835, MLOC_49726, MLOC_4996, MLOC_50536, MLOC_5064, MLOC_5075, MLOC_50977, MLOC_51082, MLOC_51141, MLOC_51243, MLOC_51581, MLOC_51830, MLOC_51968, MLOC_52037,
MLOC_5218, MLOC_52513, MLOC_52719, MLOC_52745, MLOC_52836, MLOC_53168, MLOC_53170, MLOC_5322, MLOC_53222, MLOC_53239, MLOC_53285, MLOC_53985, MLOC_54026, MLOC_54122, MLOC_54218, MLOC_54404, MLOC_54431, MLOC_54605, MLOC_54608, MLOC_5462, MLOC_54743, MLOC_54766, MLOC_54790, MLOC_54900, MLOC_5492,
MLOC_54991, MLOC_55009, MLOC_55045, MLOC_55054, MLOC_5511, MLOC_5516, MLOC_55193, MLOC_5521, MLOC_55495, MLOC_55832, MLOC_55986, MLOC_56007, MLOC_56184, MLOC_56243, MLOC_56291, MLOC_5638, MLOC_5639, MLOC_5645, MLOC_56528, MLOC_56550, MLOC_56601, MLOC_56615, MLOC_56704, MLOC_56717, MLOC_56927,
MLOC_57060, MLOC_57064, MLOC_57143, MLOC_57234, MLOC_57275, MLOC_57344, MLOC_57353, MLOC_57591, MLOC_5776, MLOC_57760, MLOC_57830, MLOC_57837, MLOC_57851, MLOC_57906, MLOC_57973, MLOC_58142, MLOC_58280, MLOC_58414, MLOC_5842, MLOC_58437, MLOC_58465, MLOC_58609, MLOC_58736, MLOC_58792, MLOC_58905,
MLOC_59150, MLOC_59158, MLOC_59269, MLOC_59292, MLOC_59308, MLOC_5941, MLOC_59568, MLOC_59578, MLOC_59632, MLOC_59698, MLOC_59733, MLOC_59785, MLOC_59902, MLOC_60005, MLOC_60212, MLOC_60217, MLOC_60290, MLOC_60685, MLOC_60705, MLOC_60726, MLOC_6077, MLOC_60773, MLOC_6079, MLOC_60815, MLOC_60843,
MLOC_60937, MLOC_60943, MLOC_61021, MLOC_61062, MLOC_61207, MLOC_61300, MLOC_61321, MLOC_61395, MLOC_61454, MLOC_61533, MLOC_61680, MLOC_61702, MLOC_61837, MLOC_6194, MLOC_61951, MLOC_6200, MLOC_62008, MLOC_62016, MLOC_62417, MLOC_62541, MLOC_62655, MLOC_62797, MLOC_6285, MLOC_63014, MLOC_63126,
MLOC_63150, MLOC_63152, MLOC_63338, MLOC_63395, MLOC_63523, MLOC_6354, MLOC_63611, MLOC_63658, MLOC_6370, MLOC_6407, MLOC_64241, MLOC_64268, MLOC_64369, MLOC_64411, MLOC_64422, MLOC_64571, MLOC_64606, MLOC_65017, MLOC_65195, MLOC_65218, MLOC_65272, MLOC_65293, MLOC_65377, MLOC_65500, MLOC_65528,
MLOC_65568, MLOC_65592, MLOC_65609, MLOC_65622, MLOC_65697, MLOC_6582, MLOC_65882, MLOC_65908, MLOC_65910, MLOC_66040, MLOC_66151, MLOC_66195, MLOC_66269, MLOC_66409, MLOC_66417, MLOC_66445, MLOC_6669, MLOC_66720, MLOC_6679, MLOC_66800, MLOC_67477, MLOC_67541, MLOC_67547, MLOC_67559, MLOC_67590,
MLOC_67670, MLOC_67763, MLOC_67899, MLOC_6793, MLOC_67967, MLOC_68117, MLOC_68151, MLOC_68317, MLOC_68372, MLOC_684, MLOC_68415, MLOC_68423, MLOC_68522, MLOC_68592, MLOC_68641, MLOC_68705, MLOC_68738, MLOC_68846, MLOC_68939, MLOC_69069, MLOC_69075, MLOC_69162, MLOC_69219, MLOC_69281, MLOC_6954,
MLOC_69583, MLOC_69617, MLOC_69637, MLOC_69656, MLOC_69661, MLOC_69861, MLOC_69935, MLOC_69944, MLOC_70011, MLOC_70020, MLOC_70039, MLOC_70321, MLOC_70559, MLOC_70578, MLOC_7062, MLOC_70628, MLOC_70772, MLOC_70826, MLOC_70902, MLOC_70973, MLOC_71031, MLOC_71040, MLOC_7109, MLOC_71261, MLOC_7130,
MLOC_71337, MLOC_7153, MLOC_71602, MLOC_71605, MLOC_71628, MLOC_71715, MLOC_71753, MLOC_71770, MLOC_71824, MLOC_71890, MLOC_72017, MLOC_72029, MLOC_72034, MLOC_72157, MLOC_72231, MLOC_72349, MLOC_72414, MLOC_72445, MLOC_72498, MLOC_72627, MLOC_72643, MLOC_73076, MLOC_73132, MLOC_7319, MLOC_73230,
MLOC_73318, MLOC_73392, MLOC_73656, MLOC_73672, MLOC_73696, MLOC_73747, MLOC_73987, MLOC_7420, MLOC_74537, MLOC_74647, MLOC_7474, MLOC_74857, MLOC_74862, MLOC_74966, MLOC_75047, MLOC_75135, MLOC_75554, MLOC_75743, MLOC_7581, MLOC_75863, MLOC_7591, MLOC_75997, MLOC_76007, MLOC_76364, MLOC_76402,
MLOC_76561, MLOC_76582, MLOC_76708, MLOC_77034, MLOC_7719, MLOC_77249, MLOC_77287, MLOC_77371, MLOC_77480, MLOC_77536, MLOC_77656, MLOC_77886, MLOC_77908, MLOC_77921, MLOC_77952, MLOC_77957, MLOC_77989, MLOC_78404, MLOC_78414, MLOC_78572, MLOC_78723, MLOC_78892, MLOC_79560, MLOC_79567, MLOC_79642,
MLOC_79785, MLOC_79799, MLOC_80049, MLOC_80090, MLOC_8028, MLOC_80320, MLOC_80555, MLOC_80800, MLOC_81062, MLOC_81160, MLOC_81173, MLOC_81389, MLOC_81672, MLOC_8169, MLOC_81734, MLOC_81737, MLOC_81942, MLOC_82029, MLOC_8516, MLOC_9747, MLOC_9917
